Flavobacterium_sp_S1_bc01_testmultiplegenomes (TheMEMOLab/SalmonMicrobialGenomeAtlas_SMGA): Phenylalanine metabolism
Organism: Flavobacterium sp. S1
9 reactions and 16 genes.
The model file names no subsystems; reactions are grouped by the subsystem or pathway that their identifiers have in BiGG, VMH, KEGG or MetaCyc, so a group may be only a fragment of its pathway.

reaction | equation | compartment | EC | gene rule | PMID
R_rxn00171: acetaldehyde NAD plus oxidoreductase CoA acetylating | NAD+ + CoA + Acetaldehyde <-> H+ + NADH + Acetyl-CoA | cytosol | 1.2.1.10 | Flavobacterium_sp._S1_bc01__testmultiplegenomes.RAST.CDS.3453 or Flavobacterium_sp._S1_bc01__testmultiplegenomes.RAST.CDS.2583 | -
R_rxn00493: L Phenylalanine 2 oxoglutarate aminotransferase | 2-Oxoglutarate + L-Phenylalanine <-> L-Glutamate + Phenylpyruvate | cytosol | 2.6.1.1, 2.6.1.5, 2.6.1.57 | Flavobacterium_sp._S1_bc01__testmultiplegenomes.RAST.CDS.992 or Flavobacterium_sp._S1_bc01__testmultiplegenomes.RAST.CDS.3312 or (Flavobacterium_sp._S1_bc01__testmultiplegenomes.RAST.CDS.2282 or Flavobacterium_sp._S1_bc01__testmultiplegenomes.RAST.CDS.992 or Flavobacterium_sp._S1_bc01__testmultiplegenomes.RAST.CDS.2035) | -
R_rxn00999: Phenylpyruvate oxygen oxidoreductase hydroxylating decarboxylating | O2 + Phenylpyruvate -> CO2 + 2-Hydroxyphenylacetate | cytosol | 1.13.11.27 | Flavobacterium_sp._S1_bc01__testmultiplegenomes.RAST.CDS.1668 | -
R_rxn00497: L phenylalanine carboxy lyase phenylethylamine forming | H+ + L-Phenylalanine -> CO2 + Phenethylamine | cytosol | 4.1.1.28, 4.1.1.53 | Flavobacterium_sp._S1_bc01__testmultiplegenomes.RAST.CDS.998 or Flavobacterium_sp._S1_bc01__testmultiplegenomes.RAST.CDS.997 | -
R_rxn01315: L Phenylalanine tetrahydrobiopterin oxygen oxidoreductase 4 hydroxylating | O2 + L-Phenylalanine + Tetrahydrobiopterin -> H2O + L-Tyrosine + 6,7-Dihydrobiopterin | cytosol | 1.14.16.1 | Flavobacterium_sp._S1_bc01__testmultiplegenomes.RAST.CDS.2208 | -
R_rxn01843: 2 phenylacetamide amidohydrolase | H2O + H+ + 2 Phenylacetamide <-> Ammonium + Phenylacetic acid | cytosol | 3.5.1.4 | Flavobacterium_sp._S1_bc01__testmultiplegenomes.RAST.CDS.1732 or Flavobacterium_sp._S1_bc01__testmultiplegenomes.RAST.CDS.13 | -
R_rxn01895: 2 Hydroxy 6 oxonona 2 4 diene 1 9 dioate succinylhydrolase | H2O + 2-Hydroxy-6-oxonona-2,4-diene-1,9-dioate -> H+ + Succinate + 2-Oxopent-4-enoate | cytosol | 3.7.1.-, 3.7.1.14 | Flavobacterium_sp._S1_bc01__testmultiplegenomes.RAST.CDS.358 or Flavobacterium_sp._S1_bc01__testmultiplegenomes.RAST.CDS.2085 | -
R_rxn04604: R06789 | H2O + 2-hydroxy-6-ketononatrienedioate -> H+ + Fumarate + 2-Oxopent-4-enoate | cytosol | 3.7.1.-, 3.7.1.14 | Flavobacterium_sp._S1_bc01__testmultiplegenomes.RAST.CDS.358 or Flavobacterium_sp._S1_bc01__testmultiplegenomes.RAST.CDS.2085 | -
R_rxn04750: S 3 hydroxyacyl CoA NAD plus oxidoreductase | 4 H+ + NAD+ + (3S)-3-Hydroxyadipyl-CoA <-> NADH + 3-Oxoadipyl-CoA | cytosol | 1.1.1.157, 1.1.1.35 | Flavobacterium_sp._S1_bc01__testmultiplegenomes.RAST.CDS.2905 or Flavobacterium_sp._S1_bc01__testmultiplegenomes.RAST.CDS.2878 | -